GMP biosynthesis via salvage pathway in Paucilactobacillus suebicus DSM 5007 = KCTC 3549

Class: Purine metabolism. Proteins placed by automatic annotation (unreviewed entries).

Sub-pathway: GMP from guanine
Step 1 of 1: hypoxanthine phosphoribosyltransferase (EC 2.4.2.8). Genes: FD16_GL001568 (A0A0R1W0U2)
  GMP + diphosphate = guanine + 5-phospho-alpha-D-ribose 1-diphosphate [RHEA:25424]
  IMP + diphosphate = hypoxanthine + 5-phospho-alpha-D-ribose 1-diphosphate [RHEA:17973]
